Pathway: Peroxisome - Pseudomonas soli
KEGG pathway pmos04146
Organism: Pseudomonas soli (Prokaryotes > Bacteria > other Gammaproteobacteria > Pseudomonas)
The steps and any description are KEGG's general ones. This genome's genes are matched to them by orthology.
Only part of this genome's gene assignments is listed here.
Class: Cellular Processes > Transport and catabolism

Genes
O165_006070: isocitrate dehydrogenase [K00031; EC 1.1.1.42]
O165_011280: hydroxymethylglutaryl-CoA lyase [K01640; EC 4.1.3.4]
O165_002335: long-chain fatty acid--CoA ligase [K01897; EC 6.2.1.3]
O165_002340: long-chain fatty acid--CoA ligase [K01897; EC 6.2.1.3]
O165_028855: superoxide dismutase [K04564; EC 1.15.1.1]
